Pathway: Arginine biosynthesis - Pseudopodoces humilis (Tibetan ground-tit)
KEGG pathway phi00220
Organism: Pseudopodoces humilis (Tibetan ground-tit) (Eukaryotes > Animals > Birds > Passeriformes)
Derived from the reference map by orthology, which does not show that the pathway is active here.
Class: Metabolism > Amino acid metabolism

Urea cycle (module M00029, complete in this genome)
(1) Ammonia => Carbamoyl phosphate. 2 ATP + Ammonia + CO2 + H2O <=> 2 ADP + Orthophosphate + Carbamoyl phosphate (R00149, EC 6.3.4.16). Catalysed by carbamoyl-phosphate synthase (ammonia): CPS1 (102105821).
(2) Carbamoyl phosphate + L-Ornithine => L-Citrulline. Carbamoyl phosphate + L-Ornithine <=> Orthophosphate + L-Citrulline (R01398, EC 2.1.3.3). Catalysed by ornithine carbamoyltransferase: OTC (102104436).
(3) L-Citrulline + L-Aspartate => N-(L-Arginino)succinate. ATP + L-Citrulline + L-Aspartate <=> AMP + Diphosphate + N-(L-Arginino)succinate (R01954, EC 6.3.4.5). Catalysed by argininosuccinate synthase: ASS1 (102114305).
(4) N-(L-Arginino)succinate => L-Arginine + Fumarate. N-(L-Arginino)succinate <=> Fumarate + L-Arginine (R01086, EC 4.3.2.1). Catalysed by argininosuccinate lyase: 102103806, 102103983.
(5) L-Arginine => L-Ornithine + Urea. L-Arginine + H2O <=> L-Ornithine + Urea (R00551, EC 3.5.3.1). Catalysed by arginase: ARG2 (102106292).

Ornithine-ammonia cycle (module M00978, partly present)
(1) Ammonia => L-Glutamine. ATP + L-Glutamate + Ammonia <=> ADP + Orthophosphate + L-Glutamine (R00253, EC 6.3.1.2). Catalysed by glutamine synthetase: 102099167, GLUL (102100739).
(2) L-Glutamine => Carbamoyl phosphate. 2 ATP + L-Glutamine + HCO3- + H2O <=> 2 ADP + Orthophosphate + L-Glutamate + Carbamoyl phosphate (R00575, EC 6.3.5.5). Catalysed by carbamoyl-phosphate synthase / aspartate carbamoyltransferase / dihydroorotase: CAD (102101862).
(3) Carbamoyl phosphate => L-Citrulline. Reaction R01398 (OTC), as in step 2 of module M00029.
(4) L-Citrulline => N-(L-Arginino)succinate. Reaction R01954 (ASS1), as in step 3 of module M00029.
(5) N-(L-Arginino)succinate => L-Arginine. Reaction R01086 (102103806, 102103983), as in step 4 of module M00029.
(6) L-Arginine => CO2 + Ammonia. Reaction R13308. No gene is listed for this step.

Further reactions
  N-Acetylornithine => L-Ornithine. N-Acetylornithine + H2O <=> Acetate + L-Ornithine (R00669, EC 3.5.1.14). Catalysed by aminoacylase: ACY1 (102107169).
  L-Glutamate <=> Ammonia. L-Glutamate + NAD+ + H2O <=> 2-Oxoglutarate + Ammonia + NADH + H+ (R00243, EC 1.4.1.3). Catalysed by glutamate dehydrogenase (NAD(P)+): GLUD1 (102108926).
  L-Glutamate <=> Ammonia. L-Glutamate + NADP+ + H2O <=> 2-Oxoglutarate + Ammonia + NADPH + H+ (R00248, EC 1.4.1.3). Catalysed by glutamate dehydrogenase (NAD(P)+): GLUD1.
  L-Arginine <=> L-Citrulline. 2 L-Arginine + 4 Oxygen + 3 NADPH + 3 H+ <=> 2 Nitric oxide + 2 L-Citrulline + 3 NADP+ + 4 H2O (R00557, EC 1.14.13.39). Catalysed by nitric-oxide synthase, brain: NOS1 (102106809); nitric-oxide synthase, inducible: NOS2 (102108817); nitric-oxide synthase, endothelial: NOS3 (102112141).
  L-Glutamine => Ammonia. L-Glutamine + H2O <=> L-Glutamate + Ammonia (R00256, EC 3.5.1.2, 6.3.5.5). Catalysed by glutaminase: GLS (102100446); carbamoyl-phosphate synthase / aspartate carbamoyltransferase / dihydroorotase: CAD.
  2-Oxoglutarate => L-Glutamate. L-Alanine + 2-Oxoglutarate <=> Pyruvate + L-Glutamate (R00258, EC 2.6.1.2). Catalysed by alanine transaminase: GPT (102108425), GPT2 (102111769).
  2-Oxoglutarate => L-Glutamate. L-Aspartate + 2-Oxoglutarate <=> Oxaloacetate + L-Glutamate (R00355, EC 2.6.1.1). Catalysed by aspartate aminotransferase, cytoplasmic: GOT1 (102111515); aspartate aminotransferase, mitochondrial: GOT2 (102112368).

Compounds on the reference map, across all species
CO2; Ammonia; L-Glutamate; 2-Oxoglutarate; L-Aspartate; L-Arginine; L-Glutamine; L-Ornithine; Urea; Fumarate; Carbamoyl phosphate; HCO3-; L-Citrulline; N-Acetylornithine; N-Acetyl-L-glutamate; Urea-1-carboxylate; N-Acetyl-L-glutamate 5-semialdehyde; N-(L-Arginino)succinate; N-Acetyl-L-glutamate 5-phosphate; N-Acetyl-L-citrulline; LysW-L-glutamate; LysW-L-glutamyl 5-phosphate; LysW-L-glutamate 5-semialdehyde; LysW-L-ornithine

Modules complete in this genome
  Urea cycle (M00029)
  Arginine biosynthesis, ornithine => arginine (M00844)

Related pathways
  Citrate cycle (TCA cycle); Pyrimidine metabolism; Alanine, aspartate and glutamate metabolism; Arginine and proline metabolism; D-Amino acid metabolism; Nitrogen metabolism
